A KEGG organism pathway
Organism: Rosistilla ulvae (Prokaryotes > Bacteria > Planctomycetota > Rosistilla)
Projected from a reference pathway through KEGG orthologs, so not all of it need apply to this organism.

Reaction sequence 1 (genes listed for only part of it):
1) Hydroxyproline <=> cis-4-Hydroxy-D-proline (R03296, EC 5.1.1.8). Catalysed by 4-hydroxyproline epimerase: EC9_26210.
2) cis-4-Hydroxy-D-proline => 1-Pyrroline-4-hydroxy-2-carboxylate. Reaction R11428. No gene is listed for this step.
3) 1-Pyrroline-4-hydroxy-2-carboxylate => 2,5-Dioxopentanoate. 1-Pyrroline-4-hydroxy-2-carboxylate + H2O <=> 2,5-Dioxopentanoate + Ammonia (R02280, EC 3.5.4.22). Catalysed by 1-pyrroline-4-hydroxy-2-carboxylate deaminase: dapA_2 (EC9_24400), dapA_3 (EC9_26200).
4) 2,5-Dioxopentanoate => 2-Oxoglutarate. 2,5-Dioxopentanoate + NADP+ + H2O <=> 2-Oxoglutarate + NADPH + H+ (R00264, EC 1.2.1.26). Catalysed by 2,5-dioxopentanoate dehydrogenase: aldH (EC9_53670).

Further reactions:
- D-Glutamine => D-Glutamate. D-Glutamine + H2O <=> D-Glutamate + Ammonia (R01579, EC 3.5.1.2). Catalysed by phosphoribosylformylglycinamidine synthase subunit PurQ / glutaminase: purQ (EC9_37000).
- D-Glutamate => N-Acetyl-D-glutamate. D-Glutamate + Acetyl-CoA <=> N-Acetyl-D-glutamate + CoA (R13096, EC 2.3.1.-). Catalysed by D-glutamate N-acetyltransferase: EC9_45120.
- N-Acetyl-D-glutamate <=> N-Acetyl-L-glutamate (R13097, EC 5.1.1.25). Catalysed by L-Ala-D/L-Glu epimerase / N-acetyl-D-glutamate racemase: ycjG (EC9_45110).
- D-Phenylalanine => Phenylpyruvate. D-Phenylalanine + H2O + Quinone <=> Phenylpyruvate + Ammonia + Hydroquinone (R01374, EC 1.4.5.1). Catalysed by D-amino-acid dehydrogenase: dadA (EC9_31360).
- LL-2,6-Diaminoheptanedioate <=> meso-2,6-Diaminoheptanedioate (R02735, EC 5.1.1.7). Catalysed by diaminopimelate epimerase: dapF (EC9_35720).
- meso-2,6-Diaminoheptanedioate => L-Lysine. meso-2,6-Diaminoheptanedioate <=> L-Lysine + CO2 (R00451, EC 4.1.1.20). Catalysed by diaminopimelate decarboxylase: lysA_1 (EC9_00040), lysA_2 (EC9_12120), lysA_3 (EC9_17950).

The pathway described above: D-Amino acid metabolism - Rosistilla ulvae
KEGG pathway ruv00470
Class: Metabolism > Metabolism of other amino acids
